Organism: Jannaschia helgolandensis. Proteins placed by automatic annotation (unreviewed entries).

Member: phosphatidylglycerol--prolipoprotein diacylglyceryl transferase (EC 2.5.1.145). Genes: lgt (SAMN04488526_2915, A0A1H7R3I7)
  L-cysteinyl-[prolipoprotein] + a 1,2-diacyl-sn-glycero-3-phospho-(1'-sn-glycerol) = an S-1,2-diacyl-sn-glyceryl-L-cysteinyl-[prolipoprotein] + sn-glycerol 1-phosphate + H(+) [RHEA:56712]

Pathway: lipoprotein biosynthesis (diacylglyceryl transfer) (protein modification) in Jannaschia helgolandensis.
